EMBL GEMs Altererythrobacter namhicola JCM 16345: Nitrogen metabolism
Organism: Altererythrobacter namhicola JCM 16345
7 reactions and 4 genes.
The model file names no subsystems; reactions are grouped by the subsystem or pathway that their identifiers have in BiGG, VMH, KEGG or MetaCyc, so a group may be only a fragment of its pathway.

1. Agmatine deaminase, EC 3.5.3.12
   Agmatine + H2O → H+ + Ammonium + N-Carbamoylputrescine  (cytosol)
   Genes: WP_067785745.1

2. N-carbamoylputrescine amidohydrolase
   2 H+ + 2 H2O + N-Carbamoylputrescine → Bicarbonate + Ammonium + Putrescine  (cytosol)
   Genes: WP_083989118.1

3. Allantoinase, EC 3.5.2.5
   Allantoin + H2O → Allantoate + H+  (cytosol)
   Genes: WP_067784403.1

4. GLYCL 2, EC 2.1.2.10
   CO2 + 5,10-Methylenetetrahydrofolate + NADH + Ammonium → Glycine + NAD+ + 5,6,7,8-Tetrahydrofolate  (cytosol)
   Genes: WP_067785146.1

5. Nitrate reductase (Ubiquinol-8)
   Ubiquinol-8 [cytosol] + Nitrate [periplasm] → Ubiquinone-8 [cytosol] + H2O [periplasm] + Nitrite [periplasm]

6. Nitrite Reductase (Ubiquinole-8, periplasm)
   3 Ubiquinol-8 [cytosol] + 2 H+ [periplasm] + Nitrite [periplasm] → 3 Ubiquinone-8 [cytosol] + 2 H2O [periplasm] + Ammonium [periplasm]

7. Ureidoglycolate hydrolase, EC 3.5.3.19
   2 H+ + H2O + (-)-Ureidoglycolate → CO2 + Glyoxylate + 2 Ammonium  (cytosol)